OSX and miRNAs in tooth development
Organism: Pan troglodytes. WikiPathways WP3971.
This pathway was inferred from Homo sapiens pathway WP3971.gpml (WP3971_r128293) with a 83.0% conversion rate.
Classified as: signaling pathway pertinent to development; odontoblast; cementoblast

Role of Osx and certain miRNAs in tooth development. 

A – The role of Osx in dentinogenesis is shown by its regulation on Dspp. 

B – Osx regulates the differentiation of cementoblasts through Wnt-β-catenin pathway. 

C – Fine-tuning role of miRNA in tooth development.

How the pathway is wired (the order is not curated; it follows the arrows of the diagram):
1. let-7 miRNAs (ptr-let-7a-1 (MIRLET7A-1), ptr-let-7a-2 (MIRLET7A-2), ptr-let-7c (MIRLET7C), ptr-let-7d (MIRLET7D), ptr-let-7e (MIRLET7E), ptr-let-7f-1 (MIRLET7F-1), ptr-let-7f-2 (MIRLET7F-2), ptr-let-7g (MIRLET7G), ptr-let-7i (MIRLET7I)) -| DMP1
2. DMP1 -> DSPP
3. DSPP -> Odontoblast
4. Odontoblast -> Dentin
5. mir-29 miRNAs (MIR29C, MIR29A, ptr-mir-29b-1 (MIR29B-1), MIR29B2) -| KLF4
6. KLF4 -> DMP1
7. ptr-mir-143 (MIR143) -> ptr-mir-145 (MIR145)
8. ptr-mir-145 (MIR145) -| KLF4
9. ptr-mir-145 (MIR145) -| SP7
10. SP7 -> DSPP
11. SP7 -| (ptr-mir-204 (MIR204), ptr-mir-211 (MIR211))
12. SP7 -> DKK1
13. (ptr-mir-204 (MIR204), ptr-mir-211 (MIR211)) -| SOST
14. (ptr-mir-204 (MIR204), ptr-mir-211 (MIR211)) -| ALPL
15. SOST -| HNF1A:CTNNB1 complex
16. HNF1A:CTNNB1 complex -| Cementoblast
17. Cementoblast -> Cementum
18. ALPL -> Cementoblast
19. DKK1 -| HNF1A:CTNNB1 complex
20. MIR338 -| RUNX2
21. RUNX2 -> SP7
22. (ptr-mir-32 (MIR32), MIR586, ptr-mir-885 (MIR885)) -| DSPP
23. MIR34A -| (NOTCH1, NOTCH2, NOTCH3, NOTCH4)
24. MIR34A -| BMP7
25. (NOTCH1, NOTCH2, NOTCH3, NOTCH4) -| DSPP
26. BMP7 -> DSPP
27. BMP7 <-> (NOTCH1, NOTCH2, NOTCH3, NOTCH4) (dashed line)
28. BMP7 -> ALPL
29. Lithium chloride -> HNF1A:CTNNB1 complex

Members (36): MIR145, MIR29C, RUNX2, SP7, KLF4, DMP1, DSPP, BMP7, NOTCH1, NOTCH2, NOTCH3, NOTCH4, ALPL, DKK1, SOST, HNF1A, CTNNB1, MIR338, MIR32, MIR586, MIR885, MIR29A, MIR34A, MIRLET7A-1, MIR143, MIR204, MIR211, MIRLET7A-2, MIRLET7C, MIRLET7D, MIRLET7E, MIRLET7F-1, MIRLET7F-2, MIRLET7G, MIRLET7I, MIR29B-1

Compounds: Lithium chloride

References:
- Wang C et al. (2016) Role of Osterix and MicroRNAs in Bone Formation and Tooth Development. Med Sci Monit. PMID 27543160